# Coenzyme metabolism > iron-sulfur cluster assembly machinery > plastid-to-cytosol iron-sulfur cluster transfer > transfer factor (NEET)

Organism: Arabidopsis thaliana
Source: MapMan bin assignment (PLAZA 5.0)

Genes assigned to this bin (1):
- NEET (2 iron, 2 sulfur cluster binding protein)

Identifier: 7.11.4.1
Parent bin: Coenzyme metabolism > iron-sulfur cluster assembly machinery > plastid-to-cytosol iron-sulfur cluster transfer
